Brassinosteroid biosynthesis II

Organism: Fraxinus excelsior (European ash)
Source: Plant Reactome R-FEX-1119456; GO: brassinosteroid biosynthetic process (GO:0016132)

Inferred computationally, by protein orthology, from the curated rice pathway; names of forms and residue numbers follow that pathway's proteins.

Part of: Hormone signaling, transport, and metabolism

Steps (the source gives no order):

(1) (22alpha)-hydroxy-campest-4-en-3-one+NADPH->(22alpha)-hydroxy-5alpha-campestan-3-one+NADP+
Inputs: (22alpha)-hydroxy-campest-4-en-3-one + NADPH + H+
Outputs: (22alpha)-hydroxy-5alpha-campestan-3-one + NADP+
Location: cytosol
Catalyst: 3-oxo-5-alpha-steroid 4-dehydrogenase, 3-oxo-5-alpha-steroid 4-dehydrogenase activity (EC 1.3.99.5)
Where:
  (22alpha)-hydroxy-campest-4-en-3-one = (22S)-22-hydroxycampest-4-en-3-one
  (22alpha)-hydroxy-5alpha-campestan-3-one = (5alpha,22S,24R)-22-hydroxyergostan-3-one
  3-oxo-5-alpha-steroid 4-dehydrogenase = any of FRAEX38873_v2_000227880, Homologues of 3-oxo-5-alpha-steroid 4-dehydrogenase (LOC_OS01G05670.1), FRAEX38873_v2_000288190, FRAEX38873_v2_000322760
  Homologues of 3-oxo-5-alpha-steroid 4-dehydrogenase (LOC_OS01G05670.1) = any of FRAEX38873_v2_000283080, FRAEX38873_v2_000071930

(2) campest-4-en-3-one+NADPH->(5alpha)-campestan-3-one+NADP+
Inputs: campest-4-en-3-one + NADPH + H+
Outputs: (5alpha)-campestan-3-one + NADP+
Location: cytosol
Catalyst: FRAEX38873_v2_000227880, oxidoreductase activity, acting on the CH-CH group of donors, NAD or NADP as acceptor (EC 1.3.1)

Participating genes (5): FRAEX38873_v2_000071930, FRAEX38873_v2_000227880, FRAEX38873_v2_000283080, FRAEX38873_v2_000288190, FRAEX38873_v2_000322760